# Rickettsia akari str. Hartford

Carbohydrate-active enzymes of this genome, by CAZy family (locus or protein name [GenBank protein]).
Taxonomy ID: 293614
Lineage: cellular organisms; Bacteria; Pseudomonadati; Pseudomonadota; Alphaproteobacteria; Rickettsiales; Rickettsiaceae; Rickettsieae; Rickettsia; spotted fever group; Rickettsia akari
Glycoside Hydrolases (GH) in 3 proteins; GlycosylTransferases (GT) in 12 proteins; Carbohydrate Esterases (CE) in 1 proteins

GH3 (1): A1C_05545 [ABV75344.1]
GH23 (1): A1C_02985 [ABV74887.1]
GHnc (1): A1C_04155 [ABV75104.1]
GT2 (2): A1C_01620 [ABV74635.1]; A1C_03380 [ABV74962.1]
GT2+GT2 (1): A1C_02510 [ABV74801.1]
GT4 (2): A1C_02535 [ABV74804.1]; A1C_03120 [ABV74910.1]
GT19 (1): A1C_02380 [ABV74777.1]
GT28 (1): A1C_03060 [ABV74902.1]
GT30 (1): A1C_00640 [ABV74461.1]
GT51 (2): A1C_01410 [ABV74600.1]; A1C_06240 [ABV75477.1]
GT119 (2): A1C_01995 [ABV74710.1]; A1C_03055 [ABV74901.1]
CE11 (1): A1C_01850 [ABV74681.1]